Pathway: Biotin metabolism - Nothoprocta perdicaria (Chilean tinamou)
KEGG pathway npd00780
Organism: Nothoprocta perdicaria (Chilean tinamou) (Eukaryotes > Animals > Birds > Palaeognathae)
Genes are placed on KEGG's reference pathway by orthology. The organism may not use every step.
Class: Metabolism > Metabolism of cofactors and vitamins

Biotin (vitamin H or vitamin B7) is the essential cofactor of biotin-dependent carboxylases, such as pyruvate carboxylase and acetyl-CoA carboxylase. Mammals cannot synthesize biotin, while in bacteria, fungi, and plants it is synthesized from pimelate thioester through different pathways. In E. coli and many organisms, pimelate thioester is derived from malonyl-ACP. The pathway starts with the methylation to malonyl-ACP methyl ester, followed by the fatty acid chain elongation cycle to form pimeloyl-ACP methyl ester, which is then demethylated to form pimeloyl-ACP. Pimeloyl-ACP is converted to biotin through the final four steps in the biotin bicyclic ring assembly, which are conserved among biotin-producing organisms. In B. subtilis, biotin is derived from pimeloyl-ACP formed by oxidative cleavage of long-chain acyl-ACPs. Some bacteria synthesize biotin from pimeloyl-CoA derived from pimelate. Biotin is covalently attached to biotin-dependent carboxylase by biotin protein ligase, also known as holocarboxylase synthase in mammals, to form an active holocarboxylase. After degradation of the biotinylated carboxylase into biocytin, it is further degraded by biotinidase to release free biotin, which is recycled in holocarboxylase synthesis. Biotin is catabolized by beta-oxidation of the valeric acid side chain or oxidation of sulfur in the heterocyclic ring.

## Reactions
* Malonyl-[acp] methyl ester => 3-Ketoglutaryl-[acp] methyl ester. Malonyl-[acp] methyl ester + Malonyl-[acyl-carrier protein] <=> 3-Ketoglutaryl-[acp] methyl ester + CO2 + Acyl-carrier protein (R10115, EC 2.3.1.179). Catalysed by 3-oxoacyl-[acyl-carrier-protein] synthase II: OXSM (112952668).
* Glutaryl-[acp] methyl ester => 3-Ketopimeloyl-[acp] methyl ester. Glutaryl-[acp] methyl ester + Malonyl-[acyl-carrier protein] <=> 3-Ketopimeloyl-[acp] methyl ester + CO2 + Acyl-carrier protein (R10119, EC 2.3.1.179). Catalysed by 3-oxoacyl-[acyl-carrier-protein] synthase II: OXSM.
* Biotin => Biotinyl-5'-AMP. ATP + Biotin <=> Diphosphate + Biotinyl-5'-AMP (R01074, EC 6.3.4.10, 6.3.4.11, 6.3.4.15, 6.3.4.9). Catalysed by biotin---protein ligase: HLCS (112959086).
* Biotinyl-5'-AMP => Holo-[carboxylase]. Biotinyl-5'-AMP + Apo-[carboxylase] <=> AMP + Holo-[carboxylase] (R05145, EC 6.3.4.10, 6.3.4.11, 6.3.4.15, 6.3.4.9). Catalysed by biotin---protein ligase: HLCS.
* Biocytin => L-Lysine + Biotin. Biocytin + H2O <=> Biotin + L-Lysine (R01077, EC 3.5.1.12). Catalysed by biotinidase: BTD (112957226).
